Chorismate biosynthesis in Gymnopilus dilepis

Class: Metabolic intermediate biosynthesis. Proteins placed by automatic annotation (unreviewed entries).

Sub-pathway: chorismate from D-erythrose 4-phosphate and phosphoenolpyruvate
Step 1 of 7: 3-deoxy-7-phosphoheptulonate synthase (EC 2.5.1.54). Genes: CVT26_004686 (A0A409XZ44)
  D-erythrose 4-phosphate + phosphoenolpyruvate + H2O = 7-phospho-2-dehydro-3-deoxy-D-arabino-heptonate + phosphate [RHEA:14717]
Step 6 of 7: 3-phosphoshikimate 1-carboxyvinyltransferase (EC 2.5.1.19); shikimate kinase (EC 2.7.1.71). Genes: CVT26_007796 (A0A409X7Z9)
  3-phosphoshikimate + phosphoenolpyruvate = 5-O-(1-carboxyvinyl)-3-phosphoshikimate + phosphate [RHEA:21256]
  shikimate + ATP = 3-phosphoshikimate + ADP + H(+) [RHEA:13121]
Step 7 of 7: chorismate synthase (EC 4.2.3.5). Genes: CVT26_008666 (A0A409XXY9)
  5-O-(1-carboxyvinyl)-3-phosphoshikimate = chorismate + phosphate [RHEA:21020]

Not placed at a step:
Other members. Genes: CVT26_010337 (A0A409W4X0)
